Carbapenem biosynthesis - Chlorobium phaeobacteroides BS1
KEGG pathway cpb00332
Organism: Chlorobium phaeobacteroides BS1 (Prokaryotes > Bacteria > Chlorobiota > Chlorobium)
Derived from the reference map by orthology, which does not show that the pathway is active here.
Class: Metabolism > Biosynthesis of other secondary metabolites

Reactions
L-Glutamate => L-Glutamyl 5-phosphate. ATP + L-Glutamate <=> ADP + L-Glutamyl 5-phosphate (R00239, EC 2.7.2.11). Catalysed by glutamate 5-kinase: Cphamn1_0894.
L-Glutamyl 5-phosphate => L-Glutamate 5-semialdehyde. L-Glutamate 5-semialdehyde + Orthophosphate + NADP+ <=> L-Glutamyl 5-phosphate + NADPH + H+ (R03313, EC 1.2.1.41). Catalysed by glutamate-5-semialdehyde dehydrogenase: Cphamn1_0861.
